Pyridoxal 5'-phosphate salvage in Lutibaculum baratangense AMV1

Class: Cofactor metabolism. Proteins placed by automatic annotation (unreviewed entries).

Sub-pathway: pyridoxal 5'-phosphate from pyridoxine 5'-phosphate
Step 1 of 1: pyridoxal 5'-phosphate synthase (EC 1.4.3.5). Genes: pdxH (N177_2060, V4QY99)
  pyridoxine 5'-phosphate + O2 = pyridoxal 5'-phosphate + H2O2 [RHEA:15149]
  pyridoxamine 5'-phosphate + O2 + H2O = pyridoxal 5'-phosphate + H2O2 + NH4(+) [RHEA:15817]
